Organism: Cyclobacterium marinum DSM 745. Proteins placed by automatic annotation (unreviewed entries).

Member: 3-deoxy-8-phosphooctulonate synthase (EC 2.5.1.55). Genes: kdsA (Cycma_0972, G0IUI1)
  D-arabinose 5-phosphate + phosphoenolpyruvate + H2O = 3-deoxy-alpha-D-manno-2-octulosonate-8-phosphate + phosphate [RHEA:14053]
Member: 3-deoxy-manno-octulosonate cytidylyltransferase (EC 2.7.7.38). Genes: kdsB (Cycma_4882, G0J6Q2)
  3-deoxy-alpha-D-manno-oct-2-ulosonate + CTP = CMP-3-deoxy-beta-D-manno-octulosonate + diphosphate [RHEA:23448]

Pathway: lipopolysaccharide biosynthesis (bacterial outer membrane biogenesis) in Cyclobacterium marinum DSM 745.
